# Photosynthesis > CAM/C4 photosynthesis > phosphoenolpyruvate (PEP) carboxylase activity > PEP carboxylase (PPC)

Organism: Manihot esculenta
Source: MapMan bin assignment (MapMan store resource 540)

Genes assigned to this bin (5):
LOC110612300, LOC110609524, LOC110600619, LOC110601178, LOC110616611

Identifier: 1.4.1.1
Parent bin: Photosynthesis > CAM/C4 photosynthesis > phosphoenolpyruvate (PEP) carboxylase activity
